Protoporphyrin-IX biosynthesis in Tetradesmus obliquus

Class: Porphyrin-containing compound metabolism. Proteins placed by automatic annotation (unreviewed entries).

Sub-pathway: 5-aminolevulinate from L-glutamyl-tRNA(Glu)
Step 1 of 2: glutamyl-tRNA reductase (EC 1.2.1.70). Genes: BQ4739_LOCUS7460 (A0A383VQM5)
  (S)-4-amino-5-oxopentanoate + tRNA(Glu) + NADP(+) = L-glutamyl-tRNA(Glu) + NADPH + H(+) [RHEA:12344]
Step 2 of 2: glutamate-1-semialdehyde 2,1-aminomutase (EC 5.4.3.8). Genes: BQ4739_LOCUS9067 (A0A383VTB5)
  (S)-4-amino-5-oxopentanoate = 5-aminolevulinate [RHEA:14265]

Sub-pathway: coproporphyrinogen-III from 5-aminolevulinate
Step 1 of 4: porphobilinogen synthase (EC 4.2.1.24). Genes: BQ4739_LOCUS1652 (A0A383V831)
  2 5-aminolevulinate = porphobilinogen + 2 H2O + H(+) [RHEA:24064]
Step 3 of 4: uroporphyrinogen-III synthase (EC 4.2.1.75). Genes: BQ4739_LOCUS2148 (A0A383V9M9)
  hydroxymethylbilane = uroporphyrinogen III + H2O [RHEA:18965]
Step 4 of 4: uroporphyrinogen decarboxylase (EC 4.1.1.37). Genes: BQ4739_LOCUS1010 (A0A383V4C4), BQ4739_LOCUS4668 (A0A383VF44), BQ4739_LOCUS5001 (A0A383VIK5)
  uroporphyrinogen III + 4 H(+) = coproporphyrinogen III + 4 CO2 [RHEA:19865]

Sub-pathway: protoporphyrinogen-IX from coproporphyrinogen-III (O2 route)
Step 1 of 1: coproporphyrinogen oxidase (EC 1.3.3.3). Genes: BQ4739_LOCUS5430 (A0A383VHE0), BQ4739_LOCUS10902 (A0A383W0U2)
  coproporphyrinogen III + O2 + 2 H(+) = protoporphyrinogen IX + 2 CO2 + 2 H2O [RHEA:18257]

Sub-pathway: protoporphyrin-IX from protoporphyrinogen-IX
Step 1 of 1: protoporphyrinogen oxidase (EC 1.3.3.4). Genes: BQ4739_LOCUS626 (A0A383V398)
  protoporphyrinogen IX + 3 O2 = protoporphyrin IX + 3 H2O2 [RHEA:25576]

Not placed at a step:
Other members. Genes: BQ4739_LOCUS5113 (A0A383VI48), BQ4739_LOCUS19550 (A0A383WP84)
